A KEGG organism pathway
Organism: Stigmatella aurantiaca (Prokaryotes > Bacteria > Myxococcota > Stigmatella)
Projected from a reference pathway through KEGG orthologs, so not all of it need apply to this organism.

[Reactions]
Squalene => (S)-2,3-Epoxysqualene. Squalene + Oxygen + [Reduced NADPH---hemoprotein reductase] <=> (S)-2,3-Epoxysqualene + [Oxidized NADPH---hemoprotein reductase] + H2O (R02874, EC 1.14.14.17). Catalysed by squalene monooxygenase: STAUR_5420.
trans,trans-Farnesyl diphosphate => (1E,4S,5E,7R)-Germacra-1(10),5-dien-11-ol. trans,trans-Farnesyl diphosphate + H2O <=> (1E,4S,5E,7R)-Germacra-1(10),5-dien-11-ol + Diphosphate (R07647, EC 4.2.3.22). Catalysed by germacradienol/geosmin synthase: geoA2 (STAUR_1114).
(1E,4S,5E,7R)-Germacra-1(10),5-dien-11-ol => Geosmin. (1E,4S,5E,7R)-Germacra-1(10),5-dien-11-ol + H2O <=> Geosmin + Acetone (R09487, EC 4.1.99.16). Catalysed by germacradienol/geosmin synthase: geoA2.
trans,trans-Farnesyl diphosphate => (-)-Germacrene D. trans,trans-Farnesyl diphosphate <=> (-)-Germacrene D + Diphosphate (R07648, EC 4.2.3.75). Catalysed by germacradienol/geosmin synthase: geoA2.

Name of this pathway: Sesquiterpenoid and triterpenoid biosynthesis - Stigmatella aurantiaca
KEGG pathway sur00909
Class: Metabolism > Metabolism of terpenoids and polyketides
